A KEGG organism pathway
Organism: Demequina sediminis (Prokaryotes > Bacteria > Actinomycetota > Demequina)
Genes are placed on KEGG's reference pathway by orthology. The organism may not use every step.
Only part of this genome's gene assignments is listed here.

## Reactions
  Acetyl phosphate <=> Acetate. ATP + Acetate <=> ADP + Acetyl phosphate (R00315, EC 2.7.2.1). Catalysed by acetate kinase: ackA (GCM25873_26950).
  L-Alanine <=> Pyruvate. L-Alanine + NAD+ + H2O <=> Pyruvate + Ammonia + NADH + H+ (R00396, EC 1.4.1.1). Catalysed by alanine dehydrogenase: ald_1 (GCM25873_00620), ald_2 (GCM25873_22150), ald_3 (GCM25873_28410).

Name of this pathway: Taurine and hypotaurine metabolism - Demequina sediminis
KEGG pathway dss00430
Class: Metabolism > Metabolism of other amino acids
